MapMan bin: Solute transport > channels
Species: Ananas comosus
Database: MapMan bin assignment (PLAZA 5.0)
Identifier: 24.3
Parent bin: Solute transport
Child terms with annotated genes: Solute transport > channels > MIP family (29); Solute transport > channels > anion channel (SLAC) (7); Solute transport > channels > anion channel (QUAC/ALMT) (9); Solute transport > channels > copper cation channel (COPT) (3); Solute transport > channels > magnesium cation transporter (MMgT) (1); Solute transport > channels > calcium-dependent anion channel (Ca-ClC) (1); Solute transport > channels > MCU calcium uniporter complex (7); Solute transport > channels > fluoride anion export channel (FEX) (3); Solute transport > channels > mechanosensitive ion channel (Piezo) (1); Solute transport > channels > VIC superfamily (25); Solute transport > channels > CorA family (17); Solute transport > channels > AMT family (7); Solute transport > channels > mechanosensitive ion channel (MSL) (9); Solute transport > channels > mechanosensitive cation channel (MCA) (1); Solute transport > channels > calcium-permeable channel (OSCA) (10); Solute transport > channels > chloride anion channel (VCCN) (1); Solute transport > channels > ligand-gated cation channel (GLR) (8)

Solute transport > channels > MIP family (29):
Aco013623, LOC109713634, Aco004297, LOC109716098, LOC109716018, LOC109708083, Aco008925, LOC109703497, Aco016253, LOC109714358, LOC109714253, Aco024440, Aco009320, LOC109726085, Aco001730, Aco013293, Aco023062, LOC109715516, LOC109709345, LOC109713056, LOC109714813, LOC109709789, LOC109708179, LOC109708149, Aco001106,
LOC109707937, LOC109718635, Aco024621, Aco012701

Solute transport > channels > anion channel (SLAC) (7):
Aco015541, Aco010756, LOC109716184, Aco024303, Aco006063, Aco024309, LOC109721874

Solute transport > channels > anion channel (QUAC/ALMT) (9):
- LOC109710965 (aluminum-activated malate transporter 1-like)
- Aco016774
- LOC109711778 (aluminum-activated malate transporter 5-like)
- Aco007539
- LOC109716413 (aluminum-activated malate transporter 9-like)
- LOC109708051 (aluminum-activated malate transporter 10-like)
- Aco022068
- LOC109717715 (aluminum-activated malate transporter 9-like)
- Aco012924

Solute transport > channels > copper cation channel (COPT) (3):
Aco002112, LOC109708612, LOC109711178

Solute transport > channels > magnesium cation transporter (MMgT) (1):
LOC109719096

Solute transport > channels > calcium-dependent anion channel (Ca-ClC) (1):
- LOC109717422 (anoctamin-like protein Os01g0706700)

Solute transport > channels > MCU calcium uniporter complex (7):
Aco007151, Aco011536, Aco012591, Aco024247, Aco026372, LOC109714588, LOC109721100

Solute transport > channels > fluoride anion export channel (FEX) (3):
Aco018284 Aco022301 Aco026802

Solute transport > channels > mechanosensitive ion channel (Piezo) (1):
- Aco019669

Solute transport > channels > VIC superfamily (25):
Aco003856, Aco004217, Aco007511, Aco008011, Aco010700, Aco011208, Aco011381, Aco013609, Aco014410, Aco014595, Aco016486, Aco017183, Aco017556, Aco028175, Aco029463, LOC109704063, LOC109707406, LOC109711319, LOC109711708, LOC109713695, LOC109716480, LOC109717352, LOC109718062, LOC109721871, LOC109725771

Solute transport > channels > CorA family (17):
- Aco004963
- LOC109728387 (magnesium transporter MRS2-1-like)
- Aco027186
- Aco008408
- Aco011195
- LOC109722827 (putative magnesium transporter MRS2-G)
- Aco017400
- LOC109710565 (magnesium transporter MRS2-F-like)
- Aco010934
- Aco004213
- Aco003216
- Aco006204
- Aco009667
- Aco017437
- LOC109714177 (putative magnesium transporter MRS2-G)
- LOC109725013 (magnesium transporter MRS2-1)
- LOC109722588 (uncharacterized LOC109722588)

Solute transport > channels > AMT family (7):
Aco009722 Aco012484 Aco021941 Aco030863 LOC109715060 LOC109719363 LOC109726509

Solute transport > channels > mechanosensitive ion channel (MSL) (9):
LOC109714147 Aco015504 Aco006683 Aco023696 LOC109713956 LOC109707928 Aco014797 Aco023697 Aco011982

Solute transport > channels > mechanosensitive cation channel (MCA) (1):
LOC109707585

Solute transport > channels > calcium-permeable channel (OSCA) (10):
- LOC109709410 (CSC1-like protein At4g02900)
- LOC109713794 (CSC1-like protein At1g32090)
- Aco002355
- LOC109704008 (CSC1-like protein HYP1)
- Aco004977
- Aco016958
- Aco011998
- LOC109709411 (CSC1-like protein RXW8)
- LOC109715185 (CSC1-like protein ERD4)
- LOC109715477 (CSC1-like protein HYP1)

Solute transport > channels > chloride anion channel (VCCN) (1):
Aco019604

Solute transport > channels > ligand-gated cation channel (GLR) (8):
LOC109725085, Aco011925, LOC109712709, Aco008455, LOC109703606, Aco012117, Aco011610, LOC109716618
